UDP-N-acetyl-alpha-D-glucosamine biosynthesis in Hyphomicrobium denitrificans 1NES1

Class: Nucleotide-sugar biosynthesis. Proteins placed by automatic annotation (unreviewed entries).

Sub-pathway: UDP-N-acetyl-alpha-D-glucosamine from N-acetyl-alpha-D-glucosamine 1-phosphate
Step 1 of 1: UDP-N-acetylglucosamine diphosphorylase (EC 2.7.7.23); glucosamine-1-phosphate N-acetyltransferase (EC 2.3.1.157). Genes: glmU (HYPDE_30128, N0BC41)
  N-acetyl-alpha-D-glucosamine 1-phosphate + UTP + H(+) = UDP-N-acetyl-alpha-D-glucosamine + diphosphate [RHEA:13509]
  alpha-D-glucosamine 1-phosphate + acetyl-CoA = N-acetyl-alpha-D-glucosamine 1-phosphate + CoA + H(+) [RHEA:13725]
